MapMan bin: Carbohydrate metabolism > nucleotide sugar biosynthesis > UDP-D-glucuronic acid biosynthesis > myo-inositol oxidation pathway (MIOP)
Species: Selaginella moellendorffii
Database: MapMan bin assignment (PLAZA 5.0)
Identifier: 3.13.3.2
Parent bin: Carbohydrate metabolism > nucleotide sugar biosynthesis > UDP-D-glucuronic acid biosynthesis
Child terms with annotated genes: Carbohydrate metabolism > nucleotide sugar biosynthesis > UDP-D-glucuronic acid biosynthesis > myo-inositol oxidation pathway (MIOP) > myo-inositol oxygenase (1); Carbohydrate metabolism > nucleotide sugar biosynthesis > UDP-D-glucuronic acid biosynthesis > myo-inositol oxidation pathway (MIOP) > D-glucuronic acid kinase (1); Carbohydrate metabolism > nucleotide sugar biosynthesis > UDP-D-glucuronic acid biosynthesis > myo-inositol oxidation pathway (MIOP) > multifunctional UDP-monosaccharide pyrophosphorylase (1)

Carbohydrate metabolism > nucleotide sugar biosynthesis > UDP-D-glucuronic acid biosynthesis > myo-inositol oxidation pathway (MIOP) > myo-inositol oxygenase (1):
- SMO347G0258

Carbohydrate metabolism > nucleotide sugar biosynthesis > UDP-D-glucuronic acid biosynthesis > myo-inositol oxidation pathway (MIOP) > D-glucuronic acid kinase (1):
SMO145G0043

Carbohydrate metabolism > nucleotide sugar biosynthesis > UDP-D-glucuronic acid biosynthesis > myo-inositol oxidation pathway (MIOP) > multifunctional UDP-monosaccharide pyrophosphorylase (1):
- SMO144G0039
